Organism: Agrobacterium tumefaciens str. B6. Proteins placed by automatic annotation (unreviewed entries).

Sub-pathway: D-ribose 5-phosphate from D-ribulose 5-phosphate (non-oxidative stage)
Step 1 of 1: ribose-5-phosphate isomerase (EC 5.3.1.6). Genes: rpiA (AGR4A_Cc170028, A0A822UYA2)
  aldehydo-D-ribose 5-phosphate = D-ribulose 5-phosphate [RHEA:14657]

Sub-pathway: D-glyceraldehyde 3-phosphate and beta-D-fructose 6-phosphate from D-ribose 5-phosphate and D-xylulose 5-phosphate (non-oxidative stage)
Step 2 of 3: transaldolase (EC 2.2.1.2). Genes: tal (AGR4A_Lc80008, A0A822VAK4)
  D-sedoheptulose 7-phosphate + D-glyceraldehyde 3-phosphate = D-erythrose 4-phosphate + beta-D-fructose 6-phosphate [RHEA:17053]

Sub-pathway: D-ribulose 5-phosphate from D-glucose 6-phosphate (oxidative stage)
Step 1 of 3: glucose-6-phosphate dehydrogenase (NADP(+)) (EC 1.1.1.49); glucose-6-phosphate dehydrogenase [NAD(P)(+)] (EC 1.1.1.363). Genes: zwf (AGR4A_Cc40133, A0A822V3P9)
  D-glucose 6-phosphate + NADP(+) = 6-phospho-D-glucono-1,5-lactone + NADPH + H(+) [RHEA:15841]
Step 2 of 3: 6-phosphogluconolactonase (EC 3.1.1.31). Genes: pgl (AGR4A_Cc40132, A0A822V4A1)
  6-phospho-D-glucono-1,5-lactone + H2O = 6-phospho-D-gluconate + H(+) [RHEA:12556]
Step 3 of 3: phosphogluconate dehydrogenase (NADP(+)-dependent, decarboxylating) (EC 1.1.1.44). Genes: gnd (AGR4A_Cc140030, A0A822UVC8)
  6-phospho-D-gluconate + NADP(+) = D-ribulose 5-phosphate + CO2 + NADPH [RHEA:10116]

Pathway: pentose phosphate pathway (carbohydrate degradation) in Agrobacterium tumefaciens str. B6.
